Peptidoglycan biosynthesis in Cupriavidus taiwanensis LMG 19424

Class: Cell wall biogenesis. Proteins placed by automatic annotation (unreviewed entries).

Member: UDP-N-acetylmuramate dehydrogenase (EC 1.3.1.98). Genes: murB (RALTA_A2536, B3R6D4)
  UDP-N-acetyl-alpha-D-muramate + NADP(+) = UDP-N-acetyl-3-O-(1-carboxyvinyl)-alpha-D-glucosamine + NADPH + H(+) [RHEA:12248]
Member: glutamate racemase (EC 5.1.1.3). Genes: murI (RALTA_A2032, B3R1X6)
  L-glutamate = D-glutamate [RHEA:12813]
Member: UDP-N-acetylmuramoyl-L-alanine--D-glutamate ligase (EC 6.3.2.9). Genes: murD (RALTA_A2731, B3R6W1)
  UDP-N-acetyl-alpha-D-muramoyl-L-alanine + D-glutamate + ATP = UDP-N-acetyl-alpha-D-muramoyl-L-alanyl-D-glutamate + ADP + phosphate + H(+) [RHEA:16429]
Member: UDP-N-acetylmuramoyl-L-alanyl-D-glutamate--2,6-diaminopimelate ligase (EC 6.3.2.13). Genes: murE (RALTA_A2734, B3R6W4)
  UDP-N-acetyl-alpha-D-muramoyl-L-alanyl-D-glutamate + meso-2,6-diaminopimelate + ATP = UDP-N-acetyl-alpha-D-muramoyl-L-alanyl-gamma-D-glutamyl-meso-2,6-diaminopimelate + ADP + phosphate + H(+) [RHEA:23676]
Member: peptidoglycan glycosyltransferase (EC 2.4.99.28). Genes: mrdB (RALTA_A0057, B2AG31), mtgA (RALTA_A2635, B3R6S3), ftsW (RALTA_A2730, B3R6W0), mrcA (RALTA_A2900, B3R7C5), pbpC (RALTA_A3130, B3R7Q2), mrcB (RALTA_B1665, B3RBI4), RALTA_B1852 (B3RC10)
  [GlcNAc-(1->4)-Mur2Ac(oyl-L-Ala-gamma-D-Glu-L-Lys-D-Ala-D-Ala)](n)-di-trans,octa-cis-undecaprenyl diphosphate + beta-D-GlcNAc-(1->4)-Mur2Ac(oyl-L-Ala-gamma-D-Glu-L-Lys-D-Ala-D-Ala)-di-trans,octa-cis-undecaprenyl diphosphate = [GlcNAc-(1->4)-Mur2Ac(oyl-L-Ala-gamma-D-Glu-L-Lys-D-Ala-D-Ala)](n+1)-di-trans,octa-cis-undecaprenyl diphosphate + di-trans,octa-cis-undecaprenyl diphosphate + H(+) [RHEA:23708]
Member: UDP-N-acetylmuramoyl-tripeptide--D-alanyl-D-alanine ligase (EC 6.3.2.10). Genes: murF (RALTA_A2733, B3R6W3)
  D-alanyl-D-alanine + UDP-N-acetyl-alpha-D-muramoyl-L-alanyl-gamma-D-glutamyl-meso-2,6-diaminopimelate + ATP = UDP-N-acetyl-alpha-D-muramoyl-L-alanyl-gamma-D-glutamyl-meso-2,6-diaminopimeloyl-D-alanyl-D-alanine + ADP + phosphate + H(+) [RHEA:28374]
Member: undecaprenyldiphospho-muramoylpentapeptide beta-N-acetylglucosaminyltransferase (EC 2.4.1.227). Genes: murG (RALTA_A2729, B3R6V9)
  di-trans,octa-cis-undecaprenyl diphospho-N-acetyl-alpha-D-muramoyl-L-alanyl-D-glutamyl-meso-2,6-diaminopimeloyl-D-alanyl-D-alanine + UDP-N-acetyl-alpha-D-glucosamine = di-trans,octa-cis-undecaprenyl diphospho-[N-acetyl-alpha-D-glucosaminyl-(1->4)]-N-acetyl-alpha-D-muramoyl-L-alanyl-D-glutamyl-meso-2,6-diaminopimeloyl-D-alanyl-D-alanine + UDP + H(+) [RHEA:31227]
Other members. Genes: mrdA (RALTA_A0056, B2AG30), dacC (RALTA_A0244, B2AGL5), RALTA_A0493 (B2AHB2), murJ (RALTA_A2541, B3R6B4), ftsI (RALTA_A2735, B3R6W5)
